Atrazine degradation in Korarchaeum cryptofilum (strain OPF8)
Subsystem of Path2Models BMID000000140267, a genome-scale metabolic model of Korarchaeum cryptofilum (strain OPF8). It holds 1 reaction and 1 gene.
The model assigns no subsystems; reactions are grouped by the KEGG pathway of their KEGG reaction, so a group may be only a fragment of its pathway. Arrows are two-way because the pipeline did not curate directions.

- H2O + deisopropylatrazine <-> H(+) + Cl(-) + 4-amino-6-(ethylamino)-1,3,5-triazin-2-ol in the intracellular. R05572 (EC 3.8.1.-), encoded by KCR_RS06690.